Glycine biosynthesis in Methanolobus vulcani

Class: Amino-acid biosynthesis. Proteins placed by automatic annotation (unreviewed entries).

Sub-pathway: glycine from L-serine
Step 1 of 1: glycine hydroxymethyltransferase (EC 2.1.2.1). Genes: glyA (SAMN04488589_2703, A0A7Z7FDL0), glyA (FKV42_03945, A0A7Z8KR29)
  (6R)-5,10-methylene-5,6,7,8-tetrahydrofolate + glycine + H2O = (6S)-5,6,7,8-tetrahydrofolate + L-serine [RHEA:15481]
